Chromatin organisation > post-translational histone modification > histone phosphorylation > protein kinase (AURORA)
Malus domestica, MapMan bin assignment (PLAZA 5.0)

Identifier: 12.3.5.1
Parent bin: Chromatin organisation > post-translational histone modification > histone phosphorylation

Genes assigned to this bin (3):
- MD02G1200900
- MD08G1109800
- MD15G1089300
